Cell wall organisation > cutin and suberin > biosynthesis regulation
Triticum dicoccoides, MapMan bin assignment (PLAZA 5.0)

Identifier: 21.9.3
Parent bin: Cell wall organisation > cutin and suberin
Child terms with annotated genes: Cell wall organisation > cutin and suberin > biosynthesis regulation > transcription factor (SHN) (3); Cell wall organisation > cutin and suberin > biosynthesis regulation > regulatory protein (CFL) (1)

Cell wall organisation > cutin and suberin > biosynthesis regulation > transcription factor (SHN) (3):
LOC119334594, TRIDC6AG026220, TRIDC6BG032370

Cell wall organisation > cutin and suberin > biosynthesis regulation > regulatory protein (CFL) (1):
LOC119325550
